MapMan bin: Vesicle trafficking > post-Golgi trafficking > vesicle tethering > HOPS/CORVET tethering complexes > CORVET-specific component VPS8
Species: Gossypium hirsutum
Database: MapMan bin assignment (PLAZA 5.0)
Identifier: 22.3.4.9.8
Parent bin: Vesicle trafficking > post-Golgi trafficking > vesicle tethering > HOPS/CORVET tethering complexes

Genes assigned to this bin (2):
- Gohir.A12G116600
- Gohir.D12G120100
